One subsystem of AGORA2 Paeniclostridium sordellii W3026, a genome-scale metabolic model of Paeniclostridium sordellii W3026, version 2.01: 17 reactions and 3 genes.
Reactions are grouped by the subsystem they have in other AGORA2 strains.

1. acyl-CoA dehydrogenase (Isobutiryl-CoA), EC 1.3.8.1
   2 isobutyryl-CoA(4-) + O2 => 2 2-Methylprop-2-enoyl-CoA + 2 H2O  (cytoplasm)
   Genes: Paeniclostridium_sordellii_W3026__.RAST.CDS.3243
   MetaNetX MNXR428

2. dihydroxy-acid dehydratase (2,3-dihydroxy-3-methylbutanoate), EC 4.2.1.9
   (R)-2,3-Dihydroxy-3-methylbutanoate => 3-methyl-2-oxobutanoate + H2O  (cytoplasm)
   Genes: Paeniclostridium_sordellii_W3026__.RAST.CDS.1026
   MetaNetX MNXR68691

3. Valine Transaminase, EC 2.6.1.42, 2.6.1.6
   2-Oxoglutarate + L-valine <=> 3-methyl-2-oxobutanoate + L-glutamate  (cytoplasm)
   Genes: Paeniclostridium_sordellii_W3026__.RAST.CDS.2390
   KEGG R01214; MetaNetX MNXR96230

4. Isoleucine Transaminase, EC 2.6.1.42
   2-Oxoglutarate + L-isoleucine <=> 3-methyl-2-oxopentanoate + L-glutamate  (cytoplasm)
   Genes: Paeniclostridium_sordellii_W3026__.RAST.CDS.2390
   Rhea 24804; KEGG R02199; MetaNetX MNXR96228

5. 2-oxoisovalerate dehydrogenase (acylating; 3-methyl-2-oxopentanoate), EC 1.2.1.25
   3-methyl-2-oxopentanoate + CoA + NAD+ => 2-methylbutanoyl-CoA(4-) + CO2 + NADH  (cytoplasm)
   MetaNetX MNXR79602

6. (S)-2-methylbutanoyl-coa[c]:acceptor 2,3-oxidoreductase, EC 1.3.8.1, 1.3.8.7, 1.3.99.12
   2-methylbutanoyl-CoA(4-) + FAD <=> 2-methylcrotonoyl-CoA(4-) + FADH2  (cytoplasm)
   MetaNetX MNXR81481

7. (S)-2-methylbutanoyl-CoA:oxygen 2,3-oxidoreductase, EC 1.3.8.1
   2 2-methylbutanoyl-CoA(4-) + O2 => 2 2-methylcrotonoyl-CoA(4-) + 2 H2O  (cytoplasm)
   Genes: Paeniclostridium_sordellii_W3026__.RAST.CDS.3243
   MetaNetX MNXR79601

8. Leucine Transaminase, EC 2.6.1.42, 2.6.1.6, 2.6.1.67
   2-Oxoglutarate + L-leucine <=> 4-methyl-2-oxopentanoate + L-glutamate  (cytoplasm)
   Genes: Paeniclostridium_sordellii_W3026__.RAST.CDS.2390
   Rhea 18324; KEGG R01090; MetaNetX MNXR96229

9. 2-oxoisovalerate dehydrogenase (acylating; 4-methyl-2-oxopentaoate), EC 1.2.1.25
   4-methyl-2-oxopentanoate + CoA + NAD+ <=> CO2 + Isovaleryl-CoA + NADH  (cytoplasm)
   MetaNetX MNXR3955

10. 3-Methylbutanoyl-CoA:(acceptor) 2,3-oxidoreductase, EC 1.3.8.4
   FAD + Isovaleryl-CoA <=> 3-methylbut-2-enoyl-CoA(4-) + FADH2  (cytoplasm)
   MetaNetX MNXR81484

11. Methylcrotonyl-CoA carboxylase, EC 6.4.1.4
   3-methylbut-2-enoyl-CoA(4-) + ATP + Bicarbonate <=> trans-3-methylglutaconyl-CoA(5-) + ADP + H+ + phosphate  (cytoplasm)
   MetaNetX MNXR3438

12. (S)-3-Hydroxy-3-methylglutaryl-CoA hydro-lyase, EC 4.2.1.18
   Hydroxymethylglutaryl-CoA <=> trans-3-methylglutaconyl-CoA(5-) + H2O  (cytoplasm)
   MetaNetX MNXR3519

13. Dihydroxy-acid dehydratase (2,3-dihydroxy-3-methylpentanoate), EC 4.2.1.9
   (R)-2,3-Dihydroxy-3-methylpentanoate => 3-methyl-2-oxopentanoate + H2O  (cytoplasm)
   Genes: Paeniclostridium_sordellii_W3026__.RAST.CDS.1026
   MetaNetX MNXR79704

14. Leucine oxidation by gut bacteria
   2 H2O + 3 L-leucine => CO2 + 2 Isocaproate + Isovalerate, 3-Methylbutanoate + 3 Ammonium  (cytoplasm)

15. 2-Methylacetyl-CoA thiolase, EC 2.3.1.16
   2-methylacetoacetyl-CoA(4-) + CoA => Acetyl-CoA + Propanoyl-CoA  (cytoplasm)
   MetaNetX MNXR342

16. 3-oxoacid CoA-transferase (Succinyl-CoA: acetoacetate), EC 2.8.3.5
   Acetoacetate + Succinyl-CoA <=> Acetoacetyl-CoA + Succinate  (cytoplasm)
   MetaNetX MNXR3946

17. Valine oxidation by gut bacteria
   4 H2O + 5 L-valine => CO2 + H+ + 6 Isobutyrate, 2-Methylpropanoate + 5 Ammonium  (cytoplasm)

Genes: Paeniclostridium_sordellii_W3026__.RAST.CDS.3243, Paeniclostridium_sordellii_W3026__.RAST.CDS.1026, Paeniclostridium_sordellii_W3026__.RAST.CDS.2390

Subsystem: Valine, leucine, and isoleucine metabolism